A KEGG organism pathway
Organism: Pyrgilauda ruficollis (rufous-necked snowfinch) (Eukaryotes > Animals > Birds > Passeriformes)
The steps and any description are KEGG's general ones. This genome's genes are matched to them by orthology.

Reaction sequence 1
Step 1: L-Ornithine <=> L-Glutamate 5-semialdehyde. L-Ornithine + 2-Oxoglutarate <=> L-Glutamate 5-semialdehyde + L-Glutamate (R00667, EC 2.6.1.13). Catalysed by ornithine--oxo-acid transaminase: OAT (121350213).
Step 2: L-Glutamate 5-semialdehyde <=> (S)-1-Pyrroline-5-carboxylate. L-Glutamate 5-semialdehyde <=> (S)-1-Pyrroline-5-carboxylate + H2O (R03314). Non-enzymatic.
Step 3: (S)-1-Pyrroline-5-carboxylate <=> L-Proline. L-Proline + NAD+ <=> (S)-1-Pyrroline-5-carboxylate + NADH + H+ (R01248, EC 1.5.1.2). Catalysed by pyrroline-5-carboxylate reductase: PYCR3 (121349277), PYCR1 (121352786). Alternatively: L-Proline + NADP+ <=> (S)-1-Pyrroline-5-carboxylate + NADPH + H+ (R01251, EC 1.5.1.2). Catalysed by pyrroline-5-carboxylate reductase: PYCR3, PYCR1.
Step 4: L-Proline => (S)-1-Pyrroline-5-carboxylate. L-Proline + Quinone <=> (S)-1-Pyrroline-5-carboxylate + Hydroquinone (R01253, EC 1.5.5.2). Catalysed by proline dehydrogenase: 121364865.

Reaction sequence 2
Step 1: L-Arginine <=> Guanidinoacetate. L-Arginine + Glycine <=> L-Ornithine + Guanidinoacetate (R00565, EC 2.1.4.1). Catalysed by glycine amidinotransferase: GATM (121354289).
Step 2: Guanidinoacetate => Creatine. S-Adenosyl-L-methionine + Guanidinoacetate <=> S-Adenosyl-L-homocysteine + Creatine (R01883, EC 2.1.1.2). Catalysed by guanidinoacetate N-methyltransferase: 121355110, GAMT (121361133).
Step 3: Creatine => Phosphocreatine. ATP + Creatine <=> ADP + Phosphocreatine (R01881, EC 2.7.3.2). Catalysed by creatine kinase: CKMT2 (121351303), CKMT1A (121352223), CKB (121358183), 121359125.
Step 4: Phosphocreatine => Creatinine. Phosphocreatine <=> Creatinine + Orthophosphate (R07420). Non-enzymatic.

Reaction sequence 3
Step 1: L-Glutamate => L-Glutamyl 5-phosphate. ATP + L-Glutamate <=> ADP + L-Glutamyl 5-phosphate (R00239, EC 2.7.2.11). Catalysed by delta-1-pyrroline-5-carboxylate synthetase: ALDH18A1 (121353472).
Step 2: L-Glutamyl 5-phosphate => L-Glutamate 5-semialdehyde. L-Glutamate 5-semialdehyde + Orthophosphate + NADP+ <=> L-Glutamyl 5-phosphate + NADPH + H+ (R03313, EC 1.2.1.41). Catalysed by delta-1-pyrroline-5-carboxylate synthetase: ALDH18A1.
Step 3: L-Glutamate 5-semialdehyde <=> (S)-1-Pyrroline-5-carboxylate. L-Glutamate 5-semialdehyde <=> (S)-1-Pyrroline-5-carboxylate + H2O (R03314). Non-enzymatic.
Step 4: (S)-1-Pyrroline-5-carboxylate <=> L-Proline. Reaction R01251 (PYCR3, PYCR1), as in step 3 of reaction sequence 1.

Reaction sequence 4
Step 1: L-Arginine => L-Ornithine. L-Arginine + H2O <=> L-Ornithine + Urea (R00551, EC 3.5.3.1). Catalysed by arginase: ARG2 (121349568).
Step 2: L-Ornithine => Putrescine. L-Ornithine <=> Putrescine + CO2 (R00670, EC 4.1.1.17). Catalysed by ornithine decarboxylase: ODC1 (121359159).

Reaction sequence 5 (genes listed for only part of it)
Step 1: Putrescine => N-Acetylputrescine. Reaction R01156. No gene is listed for this step.
Step 2: N-Acetylputrescine => N4-Acetylaminobutanal. N-Acetylputrescine + H2O + Oxygen <=> N4-Acetylaminobutanal + Ammonia + Hydrogen peroxide (R04025, EC 1.4.3.4). Catalysed by monoamine oxidase: 121364527, MAOB (121364554).
Step 3: N4-Acetylaminobutanal => 4-Acetamidobutanoate. N4-Acetylaminobutanal + NAD+ + H2O <=> 4-Acetamidobutanoate + NADH + H+ (R05050, EC 1.2.1.3). Catalysed by aldehyde dehydrogenase (NAD+): 121361616, 121361618, ALDH2 (121364960); aldehyde dehydrogenase family 9 member A1: ALDH9A1 (121359756); aldehyde dehydrogenase family 7 member A1: ALDH7A1 (121362563).
Step 4: 4-Acetamidobutanoate => 4-Aminobutanoate. Reaction R01987. No gene is listed for this step.

Reaction sequence 6 (genes listed for only part of it)
Step 1: L-Arginine => Agmatine. L-Arginine <=> Agmatine + CO2 (R00566, EC 4.1.1.19). Catalysed by arginine decarboxylase: AZIN2 (121349960).
Step 2: Agmatine => Putrescine. Reaction R01157. No gene is listed for this step.
Step 3: New starting compound: S-Adenosyl-L-methionine => S-Adenosylmethioninamine. S-Adenosyl-L-methionine + H+ <=> S-Adenosylmethioninamine + CO2 (R00178, EC 4.1.1.50). Catalysed by S-adenosylmethionine decarboxylase: AMD1 (121359237).
Step 4: S-Adenosylmethioninamine + Putrescine => Spermidine. S-Adenosylmethioninamine + Putrescine <=> 5'-Methylthioadenosine + Spermidine (R01920, EC 2.5.1.16). Catalysed by spermidine synthase: SRM (121351423).

Further reactions
* L-Glutamate 5-semialdehyde => L-Glutamate. L-Glutamate 5-semialdehyde + NADP+ + H2O <=> L-Glutamate + NADPH + H+ (R13148, EC 1.2.1.88). Catalysed by 1-pyrroline-5-carboxylate dehydrogenase: ALDH4A1 (121351338).
* L-Arginine => N(omega)-Hydroxyarginine. L-Arginine + Oxygen + NADPH + H+ <=> N(omega)-Hydroxyarginine + NADP+ + H2O (R00558, EC 1.14.13.39). Catalysed by nitric-oxide synthase, brain: NOS1 (121364923); nitric-oxide synthase, inducible: NOS2 (121361668); nitric-oxide synthase, endothelial: NOS3 (121356981).
* N(omega)-Hydroxyarginine => Nitric oxide. NADPH + 2 N(omega)-Hydroxyarginine + 2 Oxygen + H+ <=> NADP+ + 2 Nitric oxide + 2 L-Citrulline + 2 H2O (R00111, EC 1.14.13.39). Catalysed by nitric-oxide synthase, brain: NOS1; nitric-oxide synthase, inducible: NOS2; nitric-oxide synthase, endothelial: NOS3.
* 4-Guanidinobutanoate <=> 4-Aminobutanoate. 4-Guanidinobutanoate + H2O <=> 4-Aminobutanoate + Urea (R01990, EC 3.5.3.7). Catalysed by taurocyamine/4-guanidinobutanoate/3-guanidinopropanoate hydrolase: AGMAT (121351374).
* 4-Aminobutanoate => 4-Guanidinobutanoate. L-Arginine + 4-Aminobutanoate <=> L-Ornithine + 4-Guanidinobutanoate (R01989, EC 2.1.4.1). Catalysed by glycine amidinotransferase: GATM.
* 4-Aminobutanoate <=> Homocarnosine. ATP + L-Histidine + 4-Aminobutanoate <=> ADP + Orthophosphate + Homocarnosine (R01991, EC 6.3.2.11). Catalysed by carnosine synthase: 121354246, CARNS1 (121355168).
* 4-Aminobutanoate => Homocarnosine. Homocarnosine + H2O <=> 4-Aminobutanoate + L-Histidine (R01992, EC 3.4.13.18, 3.4.13.20). Catalysed by beta-Ala-His dipeptidase: CNDP1 (121362906); cytosolic nonspecific dipeptidase: CNDP2 (121362908).
* Putrescine => 4-Aminobutyraldehyde. Putrescine + Oxygen + H2O <=> 4-Aminobutyraldehyde + Ammonia + Hydrogen peroxide (R01151, EC 1.4.3.22). Catalysed by diamine oxidase: AOC1 (121356980).
* 4-Aminobutyraldehyde => 4-Aminobutanoate. 4-Aminobutyraldehyde + NADP+ + H2O <=> 4-Aminobutanoate + NADPH + H+ (R01986, EC 1.2.1.3). Catalysed by aldehyde dehydrogenase (NAD+): 121361616, 121361618, ALDH2; aldehyde dehydrogenase family 9 member A1: ALDH9A1; aldehyde dehydrogenase family 7 member A1: ALDH7A1.
* 4-Aminobutyraldehyde => 4-Aminobutanoate. 4-Aminobutyraldehyde + NAD+ + H2O <=> 4-Aminobutanoate + NADH + H+ (R02549, EC 1.2.1.3). Catalysed by aldehyde dehydrogenase (NAD+): 121361616, 121361618, ALDH2; aldehyde dehydrogenase family 9 member A1: ALDH9A1; aldehyde dehydrogenase family 7 member A1: ALDH7A1.
* Putrescine => N-Acetylputrescine. Acetyl-CoA + Putrescine <=> CoA + N-Acetylputrescine (R01154, EC 2.3.1.57). Catalysed by diamine N-acetyltransferase: SAT1 (121356211).
* S-Adenosylmethioninamine + Spermidine => Spermine. S-Adenosylmethioninamine + Spermidine <=> 5'-Methylthioadenosine + Spermine (R02869, EC 2.5.1.22). Catalysed by spermine synthase: SMS (121356209).
* Spermine => Spermidine. Spermine + Oxygen + H2O <=> Spermidine + 3-Aminopropanal + Hydrogen peroxide (R09076, EC 1.5.3.16). Catalysed by spermine oxidase: SMOX (121364704).
* L-Glutamate 5-semialdehyde => L-Glutamate. L-Glutamate 5-semialdehyde + NAD+ + H2O <=> L-Glutamate + NADH + H+ (R00245, EC 1.2.1.88). Catalysed by 1-pyrroline-5-carboxylate dehydrogenase: ALDH4A1.
* (S)-1-Pyrroline-5-carboxylate => L-Glutamate. (S)-1-Pyrroline-5-carboxylate + NAD+ + 2 H2O <=> L-Glutamate + NADH + H+ (R00707, EC 1.2.1.88). Catalysed by 1-pyrroline-5-carboxylate dehydrogenase: ALDH4A1.
* L-Proline => Hydroxyproline. L-Proline + 2-Oxoglutarate + Oxygen <=> Hydroxyproline + Succinate + CO2 (R01252, EC 1.14.11.2). Catalysed by prolyl 4-hydroxylase: P4HA3 (121349686), P4HA1 (121353883), P4HA2 (121361413).
* Hydroxyproline => L-1-Pyrroline-3-hydroxy-5-carboxylate. Hydroxyproline + Quinone <=> L-1-Pyrroline-3-hydroxy-5-carboxylate + Hydroquinone (R03295, EC 1.5.5.3). Catalysed by hydroxyproline dehydrogenase: 121364410.
* L-1-Pyrroline-3-hydroxy-5-carboxylate => Hydroxyproline. Hydroxyproline + NAD+ <=> L-1-Pyrroline-3-hydroxy-5-carboxylate + NADH + H+ (R03291, EC 1.5.1.2). Catalysed by pyrroline-5-carboxylate reductase: PYCR3, PYCR1.
* L-1-Pyrroline-3-hydroxy-5-carboxylate => Hydroxyproline. Hydroxyproline + NADP+ <=> L-1-Pyrroline-3-hydroxy-5-carboxylate + NADPH + H+ (R03293, EC 1.5.1.2). Catalysed by pyrroline-5-carboxylate reductase: PYCR3, PYCR1.
* L-4-Hydroxyglutamate semialdehyde => L-erythro-4-Hydroxyglutamate. L-erythro-4-Hydroxyglutamate + NADH + H+ <=> L-4-Hydroxyglutamate semialdehyde + NAD+ + H2O (R05051, EC 1.2.1.88). Catalysed by 1-pyrroline-5-carboxylate dehydrogenase: ALDH4A1.
* L-erythro-4-Hydroxyglutamate => (4R)-4-Hydroxy-2-oxoglutarate. L-erythro-4-Hydroxyglutamate + 2-Oxoglutarate <=> (4R)-4-Hydroxy-2-oxoglutarate + L-Glutamate (R05052, EC 2.6.1.1). Catalysed by aspartate aminotransferase, cytoplasmic: GOT1 (121350223); aspartate aminotransferase, mitochondrial: GOT2 (121348815).
* (4R)-4-Hydroxy-2-oxoglutarate => Glyoxylate + Pyruvate. (4R)-4-Hydroxy-2-oxoglutarate <=> Pyruvate + Glyoxylate (R00471, EC 4.1.3.16). Catalysed by 4-hydroxy-2-oxoglutarate aldolase: HOGA1 (121350021).
* L-1-Pyrroline-3-hydroxy-5-carboxylate => L-erythro-4-Hydroxyglutamate. L-1-Pyrroline-3-hydroxy-5-carboxylate + NAD+ + 2 H2O <=> L-erythro-4-Hydroxyglutamate + NADH + H+ (R04444, EC 1.2.1.88). Catalysed by 1-pyrroline-5-carboxylate dehydrogenase: ALDH4A1.
* L-1-Pyrroline-3-hydroxy-5-carboxylate => L-erythro-4-Hydroxyglutamate. L-1-Pyrroline-3-hydroxy-5-carboxylate + NADP+ + 2 H2O <=> L-erythro-4-Hydroxyglutamate + NADPH + H+ (R04445, EC 1.2.1.88). Catalysed by 1-pyrroline-5-carboxylate dehydrogenase: ALDH4A1.
* D-Proline => 1-Pyrroline-2-carboxylate. D-Proline + Oxygen <=> 1-Pyrroline-2-carboxylate + Hydrogen peroxide (R02894, EC 1.4.3.3). Catalysed by D-amino-acid oxidase: DAO (121364821).
* Peptide => L-Proline. Peptide + H2O <=> L-Proline + Peptide (R00135, EC 3.4.11.5). Catalysed by cytosol aminopeptidase: LAP3 (121359257).
* trans-3-Hydroxy-L-proline => 1-Pyrroline-2-carboxylate. trans-3-Hydroxy-L-proline <=> 1-Pyrroline-2-carboxylate + H2O (R04374, EC 4.2.1.77). Catalysed by trans-L-3-hydroxyproline dehydratase: L3HYPDH (121349189).

Name of this pathway: Arginine and proline metabolism - Pyrgilauda ruficollis (rufous-necked snowfinch)
KEGG pathway pruf00330
Class: Metabolism > Amino acid metabolism

Modules complete in this genome
* Polyamine biosynthesis, arginine => ornithine => putrescine (M00134)
* GABA biosynthesis, eukaryotes, putrescine => GABA (M00135)
* Creatine pathway (M00047)
* Proline biosynthesis, glutamate => proline (M00015)
* Proline degradation, proline => glutamate (M00970)
* Proline metabolism (M00972)
